L-lysine degradation via saccharopine pathway in Brevundimonas aurantiaca

Class: Amino-acid degradation. Proteins placed by automatic annotation (unreviewed entries).

Sub-pathway: glutaryl-CoA from L-lysine
Step 6 of 6: dihydrolipoyllysine-residue succinyltransferase (EC 2.3.1.61). Genes: GGQ93_001881 (A0A7W9C6Z3)
  N(6)-[(R)-dihydrolipoyl]-L-lysyl-[protein] + succinyl-CoA = N(6)-[(R)-S(8)-succinyldihydrolipoyl]-L-lysyl-[protein] + CoA [RHEA:15213]
